# External stimuli response > toxic compounds > arsenic > arsenate reductase (ACR2)

Organism: Musa acuminata
Source: MapMan bin assignment (PLAZA 5.0)

Genes assigned to this bin (1):
- Ma11_g15540

Identifier: 26.7.2.1
Parent bin: External stimuli response > toxic compounds > arsenic
